Aminoacyl-tRNA synthetases in Allobaculum mucilyticum 128

Genome GCF_022701195.1 (Erysipelotrichia); 22 of 26 orthologous groups present.

- AlaS, Alanyl-tRNA synthetase (COG0013; EC 6.1.1.7): KWG62_RS01100 (WP_230226990.1, 875 aa)
- AsnS, Aspartyl/asparaginyl-tRNA synthetase (COG0017; EC 6.1.1.22): KWG62_RS03405 (WP_230228457.1, 451 aa)
- ArgS, Arginyl-tRNA synthetase (COG0018; EC 6.1.1.19): KWG62_RS06270 (WP_230225738.1, 546 aa)
- AspS, Aspartyl-tRNA synthetase (COG0173; EC 6.1.1.12): KWG62_RS01490 (WP_230227509.1, 618 aa)
- CysS, Cysteinyl-tRNA synthetase (COG0215; EC 6.1.1.16): KWG62_RS11460 (WP_230225806.1, 450 aa)
- GatA, Asp-tRNAAsn/Glu-tRNAGln amidotransferase A subunit or related amidase (COG0154; EC 6.3.5.7): KWG62_RS10105 (WP_230226444.1, 458 aa)
- GatB, Asp-tRNAAsn/Glu-tRNAGln amidotransferase B subunit (COG0064): KWG62_RS10110 (WP_230226443.1, 473 aa)
- GatC, Asp-tRNAAsn/Glu-tRNAGln amidotransferase C subunit (COG0721): KWG62_RS10100 (WP_230226445.1, 97 aa)
- GRS1, Glycyl-tRNA synthetase (COG0423; EC 6.1.1.14): KWG62_RS12700 (WP_230225669.1, 461 aa)
- HisS, Histidyl-tRNA synthetase (COG0124; EC 6.1.1.21): KWG62_RS01485 (WP_230227507.1, 448 aa)
- IleS, Isoleucyl-tRNA synthetase (COG0060; EC 6.1.1.5): KWG62_RS12610 (WP_276573592.1, 901 aa)
- LeuS, Leucyl-tRNA synthetase (COG0495; EC 6.1.1.4): KWG62_RS12330 (WP_276573595.1, 799 aa)
- LysU, Lysyl-tRNA synthetase (class II) (COG1190; EC 6.1.1.6): KWG62_RS03755 (WP_230228072.1, 510 aa)
- MetG, Methionyl-tRNA synthetase (COG0143; EC 6.1.1.10): KWG62_RS04050 (WP_230227563.1, 662 aa)
- PheS, Phenylalanyl-tRNA synthetase alpha subunit (COG0016; EC 6.1.1.20): KWG62_RS10260 (WP_230226778.1, 343 aa)
- PheT, Phenylalanyl-tRNA synthetase beta subunit (COG0072; EC 6.1.1.20): KWG62_RS10265 (WP_230226777.1, 803 aa)
- ProS, Prolyl-tRNA synthetase (COG0442; EC 6.1.1.15): KWG62_RS11685 (WP_230225761.1, 568 aa)
- SerS, Seryl-tRNA synthetase (COG0172; EC 6.1.1.11): KWG62_RS06180 (WP_230225722.1, 431 aa)
- TrpS, Tryptophanyl-tRNA synthetase (COG0180; EC 6.1.1.2): KWG62_RS12845 (WP_230225705.1, 327 aa)
- TyrS, Tyrosyl-tRNA synthetase (COG0162; EC 6.1.1.1): KWG62_RS12380 (WP_230228521.1, 413 aa)
- ThrS, Threonyl-tRNA synthetase (COG0441; EC 6.1.1.3): KWG62_RS09875 (WP_230226172.1, 583 aa)
- ValS, Valyl-tRNA synthetase (COG0525; EC 6.1.1.9): KWG62_RS11610 (WP_230225776.1, 875 aa)
Not found in this genome: GlyS (COG0751), GlyQ (COG0752), LysS (COG1384), SepRS (COG2024)
